Organism: Thaumasiovibrio subtropicus C4V358, genome GCF_019703835.1 (Gammaproteobacteria); 12 of 12 orthologous groups of one pathway present.

- ModA, ABC-type molybdate transport system, periplasmic component (COG0725): TSUB_RS21610 (WP_087018070.1, 231 aa)
- ModB, ABC-type molybdate transport system, permease component (COG4149): TSUB_RS21605 (WP_087018085.1, 227 aa)
- ModC, ABC-type molybdate transport system, ATPase component (COG4148): TSUB_RS21600 (WP_159064828.1, 357 aa)
- MoaA, GTP 3',8-cyclase MoaA (COG2896; EC 4.1.99.22): TSUB_RS11215 (WP_087016151.1, 329 aa)
- MoaC, Molybdenum cofactor biosynthesis enzyme MoaC (COG0315; EC 4.6.1.17): TSUB_RS11205 (WP_087016155.1, 162 aa)
- MoaE, Molybdopterin synthase catalytic subunit MoaE (COG0314; EC 2.8.1.12): TSUB_RS11195 (WP_087016159.1, 146 aa)
- MoaD, Molybdopterin synthase sulfur carrier subunit MoaD (COG1977; EC 2.8.1.12): TSUB_RS11200 (WP_087016157.1, 80 aa)
- MobA, Molybdopterin-guanine dinucleotide biosynthesis protein A (COG0746; EC 2.7.7.77): TSUB_RS20995 (WP_087017495.1, 186 aa)
- MobB, Molybdopterin-guanine dinucleotide biosynthesis adapter protein (COG1763): TSUB_RS17085 (WP_087024582.1, 352 aa)
- ThiF, Molybdopterin biosynthesis adenylyltransferase (COG0476; EC 2.7.7.80): TSUB_RS00220 (WP_087023210.1, 251 aa)
- MoeA, Molybdopterin Mo-transferase (COG0303; EC 2.10.1.1): TSUB_RS07575 (WP_087017743.1, 408 aa)
- MoaB, Molybdopterin adenylyltransferase MoaB/MogA (COG0521; EC 2.7.7.75): TSUB_RS11210 (WP_087016153.1, 175 aa)

Pathway or system: Molybdopterin biosynthesis.
